AMP biosynthesis via salvage pathway in Nadsonia fulvescens var. elongata DSM 6958

Class: Purine metabolism. Proteins placed by automatic annotation (unreviewed entries).

Sub-pathway: AMP from adenine
Step 1 of 1: adenine phosphoribosyltransferase (EC 2.4.2.7). Genes: NADFUDRAFT_46960 (A0A1E3PJY1)
  AMP + diphosphate = 5-phospho-alpha-D-ribose 1-diphosphate + adenine [RHEA:16609]

Sub-pathway: AMP from adenosine
Step 1 of 1: adenosine kinase (EC 2.7.1.20). Genes: NADFUDRAFT_24168 (A0A1E3PKD9)
  adenosine + ATP = AMP + ADP + H(+) [RHEA:20824]
